Carbohydrate-active enzymes of one genome, by CAZy family (locus or protein name [GenBank protein]).
Glycoside Hydrolases (GH) in 52 proteins; GlycosylTransferases (GT) in 46 proteins; Carbohydrate Esterases (CE) in 6 proteins; Carbohydrate-Binding Modules (CBM) in 9 proteins

GH1 (2): AX202_21360 [AMQ53528.1]; AX202_16425 [AMQ54412.1]
GH2 (3): AX202_17995 (EbgA) [AMQ52908.1]; AX202_08925 [AMQ51250.1]; AX202_01855 (LacZ) [AMQ49959.1]
GH3 (2): AX202_06095 [AMQ50736.1]; AX202_12410 [AMQ51887.1]
GH4 (2): AX202_09535 [AMQ51360.1]; AX202_23650 [AMQ53936.1]
GH8 (1): AX202_20320 [AMQ53333.1]
GH13 (4): AX202_20550 (MalS) [AMQ53375.1]; AX202_24330 [AMQ54064.1]; AX202_07930 [AMQ51066.1]; AX202_10830 [AMQ51603.1]
GH23 (5): AX202_14455 [AMQ52269.1]; AX202_05045 [AMQ50540.1]; AX202_25425 [AMQ54264.1]; AX202_06760 (EmtA) [AMQ50856.1]; AX202_16775 (MltC) [AMQ52688.1]
GH23+CBM50+CBM50 (1): AX202_01160 (MltD) [AMQ49830.1]
GH24 (3): AX202_07430 [AMQ50977.1]; AX202_14935 [AMQ52349.1]; AX202_11215 [AMQ51675.1]
GH25 (1): AX202_12245 [AMQ51856.1]
GH31 (2): AX202_00110 [AMQ49632.1]; AX202_21005 [AMQ53466.1]
GH32 (2): AX202_15675 [AMQ52487.1]; AX202_25810 [AMQ54544.1]
GH33 (1): AX202_03410 [AMQ50244.1]
GH37 (2): AX202_06805 (TreA) [AMQ50864.1]; AX202_20255 (TreF) [AMQ53323.1]
GH38 (1): AX202_03705 [AMQ50296.1]
GH63 (1): AX202_18015 [AMQ52912.1]
GH65 (1): AX202_07965 [AMQ51073.1]
GH73 (2): AX202_05965 (FlgJ) [AMQ50711.1]; AX202_20545 [AMQ53374.1]
GH77 (1): AX202_19695 (MalQ) [AMQ53217.1]
GH102 (1): AX202_15865 (MltA) [AMQ52524.1]
GH103 (1): AX202_15300 [AMQ52415.1]
GH104 (1): AX202_06385 [AMQ50789.1]
GH127 (1): AX202_20630 [AMQ53391.1]
GH186 (2): AX202_05800 (MdoG) [AMQ50679.1]; AX202_08260 (MdoD) [AMQ51127.1]
GHnc (4): AX202_25770 [AMQ54537.1]; AX202_26500 [AMQ54745.1]; AX202_15925 [AMQ52533.1]; AX202_06045 [AMQ50726.1]
GT2 (11): AX202_11925 [AMQ51793.1]; AX202_12065 [AMQ51821.1]; AX202_13060 [AMQ52008.1]; AX202_05680 [AMQ50657.1]; AX202_20770 [AMQ53419.1]; AX202_11950 [AMQ51798.1]; AX202_05805 [AMQ54321.1]; AX202_20330 (BcsA) [AMQ53335.1]; AX202_12045 [AMQ51817.1]; AX202_11550 [AMQ51730.1]; AX202_24830 (fragment) [AMQ54156.1]
GT2+GT25 (1): AX202_01315 [AMQ49859.1]
GT4 (7): AX202_11930 [AMQ51794.1]; AX202_11945 [AMQ51797.1]; AX202_20830 [AMQ53431.1]; AX202_20845 [AMQ53434.1]; AX202_12055 [AMQ51819.1]; AX202_12020 [AMQ51812.1]; AX202_11990 [AMQ51806.1]
GT5 (1): AX202_19760 (GlgA) [AMQ53230.1]
GT8 (2): AX202_20825 [AMQ53430.1]; AX202_20820 [AMQ53429.1]
GT9 (4): AX202_20790 [AMQ53423.1]; AX202_20805 [AMQ53426.1]; AX202_20850 [AMQ53435.1]; AX202_20795 [AMQ53424.1]
GT19 (1): AX202_01010 (LpxB) [AMQ49806.1]
GT20 (1): AX202_10380 [AMQ51520.1]
GT26 (1): AX202_21715 [AMQ53588.1]
GT28 (1): AX202_00500 (MurG) [AMQ49706.1]
GT30 (1): AX202_20855 [AMQ53436.1]
GT35 (2): AX202_19700 [AMQ53218.1]; AX202_19755 [AMQ53229.1]
GT51 (4): AX202_19580 (MrcA) [AMQ53196.1]; AX202_14290 [AMQ52238.1]; AX202_00835 (MrcB) [AMQ49771.1]; AX202_18650 (MtgA) [AMQ53025.1]
GT56 (1): AX202_21705 [AMQ53586.1]
GT73 (1): AX202_20810 [AMQ53427.1]
GT83 (1): AX202_13075 (ArnT) [AMQ52011.1]
GT107+GT107 (1): AX202_17260 [AMQ52773.1]
GT119 (2): AX202_00495 [AMQ49705.1]; AX202_03195 [AMQ50208.1]
GT120 (1): AX202_21710 [AMQ53587.1]
GT121 (1): AX202_20800 [AMQ53425.1]
CE4+GH153 (1): AX202_05685 (PgaB) [AMQ50658.1]
CE8 (1): AX202_03930 [AMQ50332.1]
CE9 (2): AX202_03385 (NagA) [AMQ50239.1]; AX202_18295 [AMQ52959.1]
CE11 (1): AX202_00530 (LpxC) [AMQ49712.1]
CEnc (1): AX202_24955 [AMQ54180.1]
CBM5+CBM5+CBM5+CBM5+CBM5+GH18 (1): AX202_19310 [AMQ53143.1]
CBM34+GH13 (1): AX202_02100 [AMQ50003.1]
CBM48+GH13 (2): AX202_19775 [AMQ53233.1]; AX202_19770 [AMQ53232.1]
CBM50 (4): AX202_15525 (NlpD) [AMQ52457.1]; AX202_16240 [AMQ52589.1]; AX202_10190 [AMQ51484.1]; AX202_15105 [AMQ52382.1]

Together, these records describe Escherichia coli JJ1887.